Phosphotransferase system (PTS) - Salicibibacter kimchii
KEGG pathway rue02060
Organism: Salicibibacter kimchii (Prokaryotes > Bacteria > Bacilli > Salicibibacter)
The steps and any description are KEGG's general ones. This genome's genes are matched to them by orthology.
Only part of this genome's gene assignments is listed here.
Class: Environmental Information Processing > Membrane transport

[Interactions and regulation (reference wiring, genes placed by orthology)]
* D-Glucose is linked to DT065_13640 [crr] (relation type not given).
* DT065_13640 [crr] is linked to D-Glucose 6-phosphate (relation type not given).
* Maltose/D-Glucose is linked to DT065_13640 [crr] (relation type not given).
* DT065_13640 [crr] is linked to Maltose 6'-phosphate/D-Glucose 6-phosphate (relation type not given).
* Arbutin/Salicin/Cellobiose is linked to DT065_13640 [crr] (relation type not given).
* DT065_13640 [crr] is linked to Arbutin 6-phosphate/Salicin 6-phosphate/6-Phospho-beta-D-glucosyl-(1,4)-D-glucose (relation type not given).
* alpha,alpha-Trehalose is linked to DT065_13640 [crr] (relation type not given).
* DT065_13640 [crr] is linked to alpha,alpha'-Trehalose 6-phosphate (relation type not given).
* N-Acetylmuramate is linked to DT065_13640 [crr] (relation type not given).
* DT065_13640 [crr] is linked to N-Acetylmuramic acid 6-phosphate (relation type not given).

[Genes]
* DT065_13640: sugar PTS system EIIA component [K02777; EC 2.7.1.-]
* ptsP (DT065_07155): phosphoenolpyruvate--protein phosphotransferase [K08483; EC 2.7.3.9]
